Pathway: Nucleotide excision repair - Halichoeres trimaculatus (threespot wrasse)
KEGG pathway htc03420
Organism: Halichoeres trimaculatus (threespot wrasse) (Eukaryotes > Animals > Fishes > other Teleostei)
Projected from a reference pathway through KEGG orthologs, so not all of it need apply to this organism.
Only part of this genome's gene assignments is listed here.
Class: Genetic Information Processing > Replication and repair

## Genes
  cdk7 (141790329): cyclin-dependent kinase 7 [K02202; EC 2.7.11.22, 2.7.11.23]
  pole (141790942): DNA polymerase epsilon subunit 1 [K02324; EC 2.7.7.7]
  pole2 (141806223): DNA polymerase epsilon subunit 2 [K02325; EC 2.7.7.7]
  pole3 (141787917): DNA polymerase epsilon subunit 3 [K02326; EC 2.7.7.7]
  pold1 (141809807): DNA polymerase delta subunit 1 [K02327; EC 2.7.7.7]
  pold2 (141790377): DNA polymerase delta subunit 2 [K02328]
  polr2a (141811196): DNA-directed RNA polymerase II subunit RPB1 [K03006; EC 2.7.7.6]
  polr2l (141788089): DNA-directed RNA polymerases I, II, and III subunit RPABC5 [K03007]
  polr2j (141795122): DNA-directed RNA polymerase II subunit RPB11 [K03008]
  polr2k (141803516): DNA-directed RNA polymerases I, II, and III subunit RPABC4 [K03009]
  polr2b (141793347): DNA-directed RNA polymerase II subunit RPB2 [K03010; EC 2.7.7.6]
  polr2c (141796057): DNA-directed RNA polymerase II subunit RPB3 [K03011]
  polr2d (141797729): DNA-directed RNA polymerase II subunit RPB4 [K03012]
  polr2eb (141788605): DNA-directed RNA polymerases I, II, and III subunit RPABC1 [K03013]
  polr2f (141809741): DNA-directed RNA polymerases I, II, and III subunit RPABC2 [K03014]
  polr2g (141793305): DNA-directed RNA polymerase II subunit RPB7 [K03015]
  polr2h (141789127): DNA-directed RNA polymerases I, II, and III subunit RPABC3 [K03016]
  gtf2h1 (141796989): transcription initiation factor TFIIH subunit 1 [K03141]
  gtf2h2 (141793406): transcription initiation factor TFIIH subunit 2 [K03142]
  gtf2h4 (141803441): transcription initiation factor TFIIH subunit 4 [K03144]
  pold3 (141804391): DNA polymerase delta subunit 3 [K03504]
  pold4 (141808589): DNA polymerase delta subunit 4 [K03505]
  pole4 (141789136): DNA polymerase epsilon subunit 4 [K03506; EC 2.7.7.7]
  rbx1 (141809589): E3 ubiquitin-protein ligase RBX1 [K03868; EC 2.3.2.32]
  pcna (141790343): proliferating cell nuclear antigen [K04802]
  ccnh (141790181): cyclin H [K06634]
  141792271: replication factor A1 [K07466]
  rpa1 (141797799): replication factor A1 [K07466]
  ddb2 (141796857): DNA damage-binding protein 2 [K10140]
  ercc8 (141791048): DNA excision repair protein ERCC-8 [K10570]
  cul4a (141787870): cullin 4 [K10609]
  cul4b (141793625): cullin 4 [K10609]
  ddb1 (141788180): DNA damage-binding protein 1 [K10610]
  rpa3 (141803139): replication factor A3 [K10740]
  lig1 (141804745): DNA ligase 1 [K10747; EC 6.5.1.1, 6.5.1.6, 6.5.1.7]
  rfc1 (141785344): replication factor C subunit 1 [K10754]
  rfc4 (141789135): replication factor C subunit 2/4 [K10755]
  rfc2 (141799507): replication factor C subunit 2/4 [K10755]
  rfc5 (141790924): replication factor C subunit 3/5 [K10756]
  rfc3 (141792097): replication factor C subunit 3/5 [K10756]
  xpc (141799916): xeroderma pigmentosum group C-complementing protein [K10838]
  rad23b (141805909): UV excision repair protein RAD23 [K10839]
  rad23aa (141809982): UV excision repair protein RAD23 [K10839]
  ercc6 (141794880): DNA excision repair protein ERCC-6 [K10841]
  mnat1 (141806966): CDK-activating kinase assembly factor MAT1 [K10842]
  ercc3 (141788175): DNA excision repair protein ERCC-3 [K10843; EC 5.6.2.4]
  gtf2h5 (141802252): TFIIH basal transcription factor complex TTD-A subunit [K10845]
  ercc5 (141787475): DNA excision repair protein ERCC-5 [K10846]
  xpa (141808914): DNA-repair protein complementing XP-A cells [K10847]
  ercc4 (141784853): DNA excision repair protein ERCC-4 [K10848; EC 3.1.-.-]
  polr2m (141788203): DNA-directed RNA polymerase II subunit GRINL1A [K21987]
  uvssa (141792995): UV-stimulated scaffold protein A [K23720]
